L-arginine biosynthesis in Zobellella taiwanensis

Class: Amino-acid biosynthesis. Proteins placed by automatic annotation (unreviewed entries).

Sub-pathway: N(2)-acetyl-L-ornithine from L-glutamate
Step 1 of 4: amino-acid N-acetyltransferase (EC 2.3.1.1). Genes: argA (C7I36_00980, A0A2P7RDY7)
  L-glutamate + acetyl-CoA = N-acetyl-L-glutamate + CoA + H(+) [RHEA:24292]
Step 2 of 4: acetylglutamate kinase (EC 2.7.2.8). Genes: argB (C7I36_11145, A0A2P7QT71)
  N-acetyl-L-glutamate + ATP = N-acetyl-L-glutamyl 5-phosphate + ADP [RHEA:14629]
Step 3 of 4: N-acetyl-gamma-glutamyl-phosphate reductase (EC 1.2.1.38). Genes: argC (C7I36_11140, A0A2P7QT37)
  N-acetyl-L-glutamate 5-semialdehyde + phosphate + NADP(+) = N-acetyl-L-glutamyl 5-phosphate + NADPH + H(+) [RHEA:21588]
Step 4 of 4: acetylornithine transaminase (EC 2.6.1.11). Genes: argD (C7I36_06350, A0A2P7R4G2)
  N(2)-acetyl-L-ornithine + 2-oxoglutarate = N-acetyl-L-glutamate 5-semialdehyde + L-glutamate [RHEA:18049]

Sub-pathway: carbamoyl phosphate from bicarbonate
Step 1 of 1: carbamoyl-phosphate synthase (glutamine-hydrolyzing) (EC 6.3.5.5). Genes: carA (C7I36_02840, A0A2P7R9I3)
  hydrogencarbonate + L-glutamine + 2 ATP + H2O = carbamoyl phosphate + L-glutamate + 2 ADP + phosphate + 2 H(+) [RHEA:18633]
  L-glutamine + H2O = L-glutamate + NH4(+) [RHEA:15889]
Step 1 of 1: carbamoyl-phosphate synthase (glutamine-hydrolyzing) (EC 6.3.5.5); carbamoyl-phosphate synthase (ammonia) (EC 6.3.4.16). Genes: carB (C7I36_02845, A0A2P7R9J2)
  hydrogencarbonate + L-glutamine + 2 ATP + H2O = carbamoyl phosphate + L-glutamate + 2 ADP + phosphate + 2 H(+) [RHEA:18633]
  hydrogencarbonate + NH4(+) + 2 ATP = carbamoyl phosphate + 2 ADP + phosphate + 2 H(+) [RHEA:18029]

Sub-pathway: L-arginine from L-ornithine and carbamoyl phosphate
Step 2 of 3: argininosuccinate synthase (EC 6.3.4.5). Genes: argG (C7I36_11155, A0A2P7QT33)
  L-citrulline + L-aspartate + ATP = 2-(N(omega)-L-arginino)succinate + AMP + diphosphate + H(+) [RHEA:10932]
Step 3 of 3: argininosuccinate lyase (EC 4.3.2.1). Genes: argH (C7I36_11160, A0A2P7QT44)
  2-(N(omega)-L-arginino)succinate = fumarate + L-arginine [RHEA:24020]

Not placed at a step:
Other members. Genes: argR (C7I36_13525, A0A2P7QMN5)
